Disease: spermatogenic failure 28
Species: Mus musculus
Database: Rat Genome Database disease ontology annotations
Description: A spermatogenic failure characterized by nonobstructive azoospermia and a Sertoli cell-only phenotype in testes that has material basis in homozygous or compound heterozygous mutation in the FANCM gene on chromosome 14q21.2.
Identifier: DOID:0111916
Synonyms: SPGF28
Parent terms: is a autosomal recessive disease; is a spermatogenic failure
Evidence codes: ISO sequence orthology

Genes annotated directly (1):
- Fancm (Fanconi anemia, complementation group M): ISO from OMIM; ISO from ClinVar PMID:17289582
